MapMan bin: DNA damage response > homologous recombination repair (HR) > exonuclease (EXO1)
Species: Musa acuminata
Database: MapMan bin assignment (PLAZA 5.0)
Identifier: 14.3.4
Parent bin: DNA damage response > homologous recombination repair (HR)

Genes assigned to this bin (2):
- Ma02_g14350
- Ma02_g09050
